Organism: Malus domestica
Source: MapMan bin assignment (PLAZA 5.0)

Genes assigned to this bin (2):
- MD06G1082600
- MD14G1104100

MapMan bin: Coenzyme metabolism > FMN/FAD biosynthesis > pyrimidine phosphatase (PyrP)
Identifier: 7.10.6
Parent bin: Coenzyme metabolism > FMN/FAD biosynthesis
